MapMan bin: Secondary metabolism > terpenoids > isoprenyl diphosphate biosynthesis > farnesyl diphosphate synthase
Species: Avicennia marina
Database: MapMan bin assignment (PLAZA 5.0)
Identifier: 9.1.3.2
Parent bin: Secondary metabolism > terpenoids > isoprenyl diphosphate biosynthesis

Genes assigned to this bin (2):
- MSTRG.7119
- MSTRG.14502
